Organism: Vreelandella songnenensis. Proteins placed by automatic annotation (unreviewed entries).

Sub-pathway: glutathione from L-cysteine and L-glutamate
Step 1 of 2: glutamate--cysteine ligase (EC 6.3.2.2). Genes: gshA (B0H98_101370, A0A2T0V868)
  L-cysteine + L-glutamate + ATP = gamma-L-glutamyl-L-cysteine + ADP + phosphate + H(+) [RHEA:13285]
Step 2 of 2: glutathione synthase (EC 6.3.2.3). Genes: gshB (B0H98_1044, A0A2T0V3G4)
  gamma-L-glutamyl-L-cysteine + glycine + ATP = glutathione + ADP + phosphate + H(+) [RHEA:13557]

Pathway: glutathione biosynthesis (sulfur metabolism) in Vreelandella songnenensis.
